A KEGG organism pathway
Organism: Candidatus Liberibacter solanacearum (Prokaryotes > Bacteria > Alphaproteobacteria > Liberibacter)
Genes are placed on KEGG's reference pathway by orthology. The organism may not use every step.

Reactions
  Succinate + Quinone => Fumarate + Hydroquinone. Quinone + Succinate <=> Hydroquinone + Fumarate (R02164, EC 1.3.5.1). Catalysed by succinate dehydrogenase flavoprotein subunit: CKC_03170; succinate dehydrogenase iron-sulfur subunit: CKC_03175; succinate dehydrogenase cytochrome b subunit: CKC_03160; succinate dehydrogenase membrane anchor subunit: CKC_03165.
  Ubiquinone + NADH + H+ => Ubiquinol + NAD+. Ubiquinone + NADH + H+ + 4 H+ <=> Ubiquinol + NAD+ + 4 H+ (R11945, EC 7.1.1.2). Catalysed by NADH-quinone oxidoreductase subunit A: CKC_04890; NADH-quinone oxidoreductase subunit B: CKC_04885; NADH-quinone oxidoreductase subunit C: CKC_04880; NADH-quinone oxidoreductase subunit D: CKC_04875; NADH-quinone oxidoreductase subunit E: CKC_04870; NADH-quinone oxidoreductase subunit F: CKC_04865; NADH-quinone oxidoreductase subunit G: CKC_04855; NADH-quinone oxidoreductase subunit H: CKC_04850; NADH-quinone oxidoreductase subunit I: CKC_04845; NADH-quinone oxidoreductase subunit J: CKC_04840; NADH-quinone oxidoreductase subunit K: CKC_04835; NADH-quinone oxidoreductase subunit L: CKC_04830; NADH-quinone oxidoreductase subunit M: CKC_04825; NADH-quinone oxidoreductase subunit N: CKC_04820.

Other genes on the map
  CKC_02145: protoheme IX farnesyltransferase [K02257; EC 2.5.1.141]
  CKC_01615: cytochrome o ubiquinol oxidase subunit IV [K02300]
  CKC_01610: cytochrome o ubiquinol oxidase subunit III [K02299]
  CKC_01605: cytochrome O ubiquinol oxidase subunit I [K02298; EC 7.1.1.3]
  CKC_01600: ubiquinol oxidase, subunit II [K02297; EC 7.1.1.3]
  CKC_00335: F0F1 ATP synthase subunit alpha [K02111; EC 7.1.2.2, 7.2.2.1]
  CKC_00325: F0F1 ATP synthase subunit beta [K02112; EC 7.1.2.2, 7.2.2.1]
  CKC_00330: F0F1 ATP synthase subunit gamma [K02115]
  CKC_00340: F0F1 ATP synthase subunit delta [K02113]
  CKC_00320: F0F1 ATP synthase subunit epsilon [K02114]
  CKC_03420: F0F1 ATP synthase subunit A [K02108]
  CKC_03430: F0F1 ATP synthase subunit B' [K02109]
  CKC_03435: F0F1 ATP synthase subunit B [K02109]
  CKC_03425: H+transporting two-sector ATPase C subunit [K02110]
  CKC_05220: inorganic pyrophosphatase [K01507; EC 3.6.1.1]

This pathway is Oxidative phosphorylation - Candidatus Liberibacter solanacearum.
KEGG pathway lso00190
Class: Metabolism > Energy metabolism

Modules complete in this genome
  NADH:quinone oxidoreductase, prokaryotes (M00144)
  Succinate dehydrogenase, prokaryotes (M00149)
  Cytochrome o ubiquinol oxidase (M00417)
  F-type ATPase, prokaryotes and chloroplasts (M00157)
